Glutamine biosynthesis in Candidatus Nitronauta litoralis

Genome GCA_015698285.1 (Other_Bacteria); 6 of 6 orthologous groups present.

- GdhA, Glutamate dehydrogenase (COG0334; EC 1.4.1.2;EC 1.4.1.4): G3M70_06740 (QPJ63735.1, 368 aa), G3M70_09030 (QPJ62009.1, 473 aa), G3M70_10750 (QPJ63787.1, 446 aa), G3M70_16515 (QPJ63392.1, 426 aa)
  L-glutamate + NAD(+) + H2O = 2-oxoglutarate + NH4(+) + NADH + H(+); L-glutamate + NADP(+) + H2O = 2-oxoglutarate + NH4(+) + NADPH + H(+)
- GlnA, Glutamine synthetase (COG0174; EC 6.3.1.2): G3M70_04270 (QPJ61143.1, 470 aa)
  L-glutamate + NH4(+) + ATP = L-glutamine + ADP + phosphate + H(+)
- GltB1, Glutamate synthase domain 1 (COG0067; EC 1.4.1.13): G3M70_14125 (QPJ62948.1, 1513 aa)
  2 L-glutamate + NADP(+) = L-glutamine + 2-oxoglutarate + NADPH + H(+)
- GltB2, Glutamate synthase domain 2 (COG0069; EC 1.4.1.13): G3M70_09100 (QPJ62021.1, 540 aa), G3M70_14125 (QPJ62948.1, 1513 aa), G3M70_16400 (QPJ63852.1, 494 aa)
  2 L-glutamate + NADP(+) = L-glutamine + 2-oxoglutarate + NADPH + H(+)
- GltB3, Glutamate synthase domain 3 (COG0070; EC 1.4.1.13): G3M70_14125 (QPJ62948.1, 1513 aa)
  2 L-glutamate + NADP(+) = L-glutamine + 2-oxoglutarate + NADPH + H(+)
- GltD, NADPH-dependent glutamate synthase small chain (COG0493; EC 1.4.1.13): G3M70_06765 (QPJ61601.1, 469 aa), G3M70_14130 (QPJ62949.1, 492 aa)
  2 L-glutamate + NADP(+) = L-glutamine + 2-oxoglutarate + NADPH + H(+)
